Organism: Brevibacterium picturae. Proteins placed by automatic annotation (unreviewed entries).

Sub-pathway: (S)-dihydroorotate from bicarbonate
Step 1 of 3: carbamoyl-phosphate synthase (glutamine-hydrolyzing) (EC 6.3.5.5); glutaminase (EC 3.5.1.2). Genes: carA (SAMN04489751_3815, A0A1H1XR29)
  hydrogencarbonate + L-glutamine + 2 ATP + H2O = carbamoyl phosphate + L-glutamate + 2 ADP + phosphate + 2 H(+) [RHEA:18633]
  L-glutamine + H2O = L-glutamate + NH4(+) [RHEA:15889]
Step 1 of 3: carbamoyl-phosphate synthase (glutamine-hydrolyzing) (EC 6.3.5.5); carbamoyl-phosphate synthase (ammonia) (EC 6.3.4.16). Genes: carB (SAMN04489751_3816, A0A1H1XRC7)
  hydrogencarbonate + L-glutamine + 2 ATP + H2O = carbamoyl phosphate + L-glutamate + 2 ADP + phosphate + 2 H(+) [RHEA:18633]
  hydrogencarbonate + NH4(+) + 2 ATP = carbamoyl phosphate + 2 ADP + phosphate + 2 H(+) [RHEA:18029]
Step 2 of 3: aspartate carbamoyltransferase (EC 2.1.3.2). Genes: pyrB (SAMN04489751_3812, A0A1H1XQS1)
  carbamoyl phosphate + L-aspartate = N-carbamoyl-L-aspartate + phosphate + H(+) [RHEA:20013]
Step 3 of 3: dihydroorotase (EC 3.5.2.3). Genes: pyrC (SAMN04489751_3813, A0A1H1XQZ3)
  (S)-dihydroorotate + H2O = N-carbamoyl-L-aspartate + H(+) [RHEA:24296]

Sub-pathway: orotate from (S)-dihydroorotate (quinone route)
Step 1 of 1: dihydroorotate dehydrogenase (quinone) (EC 1.3.5.2). Genes: pyrD (SAMN04489751_4000, A0A1H1Y7W5)
  (S)-dihydroorotate + a quinone = orotate + a quinol [RHEA:30187]

Sub-pathway: UMP from orotate
Step 1 of 2: orotate phosphoribosyltransferase (EC 2.4.2.10). Genes: pyrE (SAMN04489751_2320, A0A1H1TAA5)
  orotidine 5'-phosphate + diphosphate = orotate + 5-phospho-alpha-D-ribose 1-diphosphate [RHEA:10380]
Step 2 of 2: orotidine-5'-phosphate decarboxylase (EC 4.1.1.23). Genes: SAMN04489751_3817 (A0A1H1XRI7)
  orotidine 5'-phosphate + H(+) = UMP + CO2 [RHEA:11596]

Pathway: UMP biosynthesis via de novo pathway (pyrimidine metabolism) in Brevibacterium picturae.
